Aminoacyl-tRNA biosynthesis - Lacunimicrobium album
KEGG pathway lalu00970
Organism: Lacunimicrobium album (Prokaryotes > Bacteria > Planctomycetota > Lacunimicrobium)
Projected from a reference pathway through KEGG orthologs, so not all of it need apply to this organism.
Only part of this genome's gene assignments is listed here.
Class: Genetic Information Processing > Translation

## Reactions
L-Asparagine => L-Asparaginyl-tRNA(Asn). ATP + L-Asparagine + tRNA(Asn) <=> AMP + Diphosphate + L-Asparaginyl-tRNA(Asn) (R03648, EC 6.1.1.22). Catalysed by asparaginyl-tRNA synthetase: asnS (SH248x_002781).
